Alpha-ribazole biosynthesis in Allorhizobium borbori

Class: Nucleoside biosynthesis. Proteins placed by automatic annotation (unreviewed entries).

Sub-pathway: alpha-ribazole from 5,6-dimethylbenzimidazole
Step 1 of 2: nicotinate-nucleotide--dimethylbenzimidazole phosphoribosyltransferase (EC 2.4.2.21). Genes: cobT (GGQ66_002038, A0A7W6K1H8)
  5,6-dimethylbenzimidazole + nicotinate beta-D-ribonucleotide = alpha-ribazole 5'-phosphate + nicotinate + H(+) [RHEA:11196]
